Organism: Actinokineospora bangkokensis. Proteins placed by automatic annotation (unreviewed entries).

Other members. Genes: pafA (BJP25_14055, A0A1Q9LN42)

Pathway: protein pupylation (protein modification) in Actinokineospora bangkokensis.
